A KEGG organism pathway
Organism: Thiomicrolovo sulfuroxydans (Prokaryotes > Bacteria > Campylobacterota > Thiomicrolovo)
Genes are placed on KEGG's reference pathway by orthology. The organism may not use every step.
Only part of this genome's gene assignments is listed here.

[Reactions]
* UDP-glucose <=> UDP-glucuronate. UDP-glucose + H2O + 2 NAD+ <=> UDP-glucuronate + 2 NADH + 2 H+ (R00286, EC 1.1.1.22). Catalysed by UDPglucose 6-dehydrogenase: LOH54_11245.
* D-Glucose 1-phosphate => UDP-glucose. UTP + D-Glucose 1-phosphate <=> Diphosphate + UDP-glucose (R00289, EC 2.7.7.9). Catalysed by UTP--glucose-1-phosphate uridylyltransferase: galU (LOH54_07965).
* D-Ribulose 5-phosphate <=> D-Xylulose 5-phosphate (R01529, EC 5.1.3.1). Catalysed by ribulose-phosphate 3-epimerase: rpe (LOH54_02330).
* D-Ribulose 1-phosphate <=> Glycerone phosphate + Glycolaldehyde (R12696, EC 4.1.2.17). Catalysed by L-fuculose-phosphate aldolase: LOH54_04725.

The pathway described above: Pentose and glucuronate interconversions - Thiomicrolovo sulfuroxydans
KEGG pathway tsul00040
Class: Metabolism > Carbohydrate metabolism
